Organism: Providencia stuartii ATCC 25827
Category: Metabolite Pathway / Metabolic
Propagated by homology from SMP0000774

## Reactions among these elements
1. Chorismate => isochorismate; catalyst: Isochorismate synthase

## Compounds and other labels in the diagram
(2S,3S)-2,3-dihydroxy-2,3-dihydrobenzoate; 2-Carboxymuconate; 2-Pyrocatechuic acid; Chorismate; Hydrogen Ion; isochorismate; NAD; NADH; Oxygen; Protein; Pyruvic acid; Water

## Description
2,3-Dihydroxybenzoate, also known as 2-pyrochatechuic acid or hypogallic acid, is a phenol compound found in bacteria that can be a component of siderophores. These are compounds that strongly bind iron molecules and allow them to be taken up and used by the bacteria in cases of iron scarcity. An example of a siderophore in E. coli is enterobactin, which can be produced from 2,3-dihydroxybenzoate as part of the enterobactin biosynthesis pathway. In this pathway, chorismate, which is the product of the chorismate biosynthesis pathway, is converted to isochorismate in a reaction catalyzed by isochorismate synthase. Following this, a water molecule is added to isochorismate by isochorismatase, which then removes a pyruvic acid molecule as a byproduct, and forms (2S, 3S)-2,3-dihydroxy-2,3-dihydrobenzoate. Finally, 2,3-dihydro-2,3-dihydroxybenzoate dehydrogenase catalyzes the dehydrogenation of (2S, 3S)-2,3-dihydroxy-2,3-dihydrobenzoate into 2-pyrocatechuric acid (2,3-dihydroxybenzoate), using NAD as a cofactor. 2-Pyrocatechuric acid can then be used as a part of the enterobactin biosynthesis pathway, or it can be converted to 2-carboxymuconate by blue copper oxidase cueO.

Pathway: 2,3-Dihydroxybenzoate Biosynthesis (SMP0364902, PW370758)